MapMan bin: Coenzyme metabolism > prenylquinone biosynthesis > accessory protein activities > accessory protein (COQ4)
Species: Actinidia chinensis
Database: MapMan bin assignment (PLAZA 5.0)
Identifier: 7.8.5.1
Parent bin: Coenzyme metabolism > prenylquinone biosynthesis > accessory protein activities

Genes assigned to this bin (1):
- Actinidia12918
